Organism: Tripterygium wilfordii
Source: MapMan bin assignment (PLAZA 5.0)

Genes assigned to this bin (1):
- TWI32G0501

MapMan bin: RNA processing > organelle machinery > RNA modification > C-to-U RNA editing > PPR-type RNA editing factor activities > RNA editing factor (MEF26)
Identifier: 16.11.3.3.4.35
Parent bin: RNA processing > organelle machinery > RNA modification > C-to-U RNA editing > PPR-type RNA editing factor activities
